1-deoxy-D-xylulose 5-phosphate biosynthesis in Limosilactobacillus gastricus DSM 16045

Class: Metabolic intermediate biosynthesis. Proteins placed by automatic annotation (unreviewed entries).

Other members. Genes: FC60_GL001411 (A0A0R1VG61), FC60_GL000466 (A0A0R1VJB5)
